MapMan bin: Solute transport > porins
Species: Lonicera japonica
Database: MapMan bin assignment (PLAZA 5.0)
Identifier: 24.4
Parent bin: Solute transport
Child terms with annotated genes: Solute transport > porins > voltage-gated anion channel (VDAC) (12); Solute transport > porins > outer membrane porin (OEP21) (1); Solute transport > porins > outer membrane porin (OEP23) (1); Solute transport > porins > outer membrane porin (OEP24) (2); Solute transport > porins > outer membrane porin (OEP37) (1)

Solute transport > porins > voltage-gated anion channel (VDAC) (12):
Lj9A686T20, Lj3P189T34, Lj5P115T18, Lj4A162T71, Lj6A74T31, Lj7C96T2, Lj3C1042T7, Lj6A793T96, Lj6A8G17, Lj3A193T20, Lju41A27T64, Lj7C401T11

Solute transport > porins > outer membrane porin (OEP21) (1):
Lj4A6T36

Solute transport > porins > outer membrane porin (OEP23) (1):
- Lj4A228G16

Solute transport > porins > outer membrane porin (OEP24) (2):
- Lj2C449G12
- Lj4A785T30

Solute transport > porins > outer membrane porin (OEP37) (1):
- Lj6A619G67
